FoF1-type ATP synthase in Tessaracoccus flavescens SST-39T

Genome GCF_001998865.1 (Actinomycetota); 9 of 12 orthologous groups present.

- AtpA, FoF1-type ATP synthase, alpha subunit (COG0056; EC 7.1.2.2): BW733_RS15690 (WP_077351948.1, 545 aa)
- AtpD, FoF1-type ATP synthase, beta subunit (COG0055; EC 7.1.2.2): BW733_RS15700 (WP_077351952.1, 483 aa)
- AtpG, FoF1-type ATP synthase, gamma subunit (COG0224; EC 7.1.2.2): BW733_RS15695 (WP_077351950.1, 309 aa)
- AtpH, FoF1-type ATP synthase, delta subunit (COG0712; EC 7.1.2.2): BW733_RS15685 (WP_077351946.1, 265 aa)
- AtpC, FoF1-type ATP synthase, epsilon subunit (COG0355; EC 7.1.2.2): BW733_RS15705 (WP_077351954.1, 136 aa)
- AtpB, FoF1-type ATP synthase, membrane subunit a (COG0356; EC 7.1.2.2): BW733_RS15670 (WP_237268234.1, 259 aa)
- AtpF, FoF1-type ATP synthase, membrane subunit b or b' (COG0711; EC 7.1.2.2): BW733_RS15680 (WP_077351944.1, 184 aa)
- AtpE, FoF1-type ATP synthase, membrane subunit c/Archaeal/vacuolar-type H+-ATPase, subunit K (COG0636; EC 7.1.2.2): BW733_RS15675 (WP_077351941.1, 72 aa)
- AtpZ, FoF1-type ATP synthase AtpZ/Atp1/AtpQ subunit, putative Ca2+/Mg2+ transporter (COG5336; EC 7.1.2.2): BW733_RS18035 (WP_152024756.1, 76 aa)
Not found in this genome: AtpI (COG3312), Atp1 (COG5756), AtpR (COG5757)
